Organism: Rhinopithecus bieti. Proteins placed by automatic annotation (unreviewed entries).

Sub-pathway: succinyl-CoA from propanoyl-CoA
Step 1 of 3: propionyl-CoA carboxylase (EC 6.4.1.3). Genes: ENSRBIG00000034651.1 (A0A2K6LCW5)
  propanoyl-CoA + hydrogencarbonate + ATP = (S)-methylmalonyl-CoA + ADP + phosphate + H(+) [RHEA:23720]
  butanoyl-CoA + hydrogencarbonate + ATP = (2S)-ethylmalonyl-CoA + ADP + phosphate + H(+) [RHEA:59520]

Pathway: propanoyl-CoA degradation (metabolic intermediate metabolism) in Rhinopithecus bieti.
